Fatty acid biosynthesis in Proteus columbae

Class: Lipid metabolism. Proteins placed by automatic annotation (unreviewed entries).

Member: enoyl-[acyl-carrier-protein] reductase (NADH) (EC 1.3.1.9). Genes: fabI (F1325_08690, A0A6I7D747)
  a 2,3-saturated acyl-[ACP] + NAD(+) = a (2E)-enoyl-[ACP] + NADH + H(+) [RHEA:10240]
Member: beta-ketoacyl-[acyl-carrier-protein] synthase III (EC 2.3.1.180). Genes: fabH (F1325_07595, A0A6I7D8P5)
  malonyl-[ACP] + acetyl-CoA + H(+) = 3-oxobutanoyl-[ACP] + CO2 + CoA [RHEA:12080]
Member: 3-hydroxyacyl-[acyl-carrier-protein] dehydratase (EC 4.2.1.59); trans-2-decenoyl-[acyl-carrier-protein] isomerase (EC 5.3.3.14). Genes: fabA (F1325_06210, A0A6I7D2P1)
  a (3R)-hydroxyacyl-[ACP] = a (2E)-enoyl-[ACP] + H2O [RHEA:13097]
  (3R)-hydroxydecanoyl-[ACP] = (2E)-decenoyl-[ACP] + H2O [RHEA:41860]
  (2E)-decenoyl-[ACP] = (3Z)-decenoyl-[ACP] [RHEA:23568]
Member: 3-oxoacyl-[acyl-carrier-protein] reductase (EC 1.1.1.100). Genes: fabG (F1325_07605, A0A6I7D6J6)
  a (3R)-hydroxyacyl-[ACP] + NADP(+) = a 3-oxoacyl-[ACP] + NADPH + H(+) [RHEA:17397]
Member: beta-ketoacyl-[acyl-carrier-protein] synthase I (EC 2.3.1.41). Genes: fabB (F1325_12575, A0A6I7D922)
  a fatty acyl-[ACP] + malonyl-[ACP] + H(+) = a 3-oxoacyl-[ACP] + holo-[ACP] + CO2 [RHEA:22836]
  (3Z)-decenoyl-[ACP] + malonyl-[ACP] + H(+) = 3-oxo-(5Z)-dodecenoyl-[ACP] + holo-[ACP] + CO2 [RHEA:54940]
Member: beta-ketoacyl-[acyl-carrier-protein] synthase I (EC 2.3.1.41); beta-ketoacyl-[acyl-carrier-protein] synthase II (EC 2.3.1.179). Genes: fabF (F1325_07615, A0A6I7D3D1)
  a fatty acyl-[ACP] + malonyl-[ACP] + H(+) = a 3-oxoacyl-[ACP] + holo-[ACP] + CO2 [RHEA:22836]
  (9Z)-hexadecenoyl-[ACP] + malonyl-[ACP] + H(+) = 3-oxo-(11Z)-octadecenoyl-[ACP] + holo-[ACP] + CO2 [RHEA:55040]
Member: [acyl-carrier-protein] S-malonyltransferase (EC 2.3.1.39). Genes: fabD (F1325_07600, A0A6I7D7T9)
  holo-[ACP] + malonyl-CoA = malonyl-[ACP] + CoA [RHEA:41792]
Other members. Genes: accB (F1325_02495, A0A6I7CXT8), acpP (F1325_07610, A0A6I7D6C9)
